Organism: Homo sapiens

Components:
1. VWA5A (von Willebrand factor A domain-containing protein 5A, UniProt O00534)
2. SH2B2 (SH2B adapter protein 2, UniProt O14492)
3. IRF6 (Interferon regulatory factor 6, UniProt O14896)
4. PRPSAP2 (Phosphoribosyl pyrophosphate synthase-associated protein 2, UniProt O60256)
5. NMT2 (Glycylpeptide N-tetradecanoyltransferase 2, UniProt O60551)
6. JRK (Jerky protein homolog, UniProt O75564)
7. PRPS2 (Ribose-phosphate pyrophosphokinase 2, UniProt P11908)
8. PRPS1L1 (Ribose-phosphate pyrophosphokinase 3, UniProt P21108)
9. PRPS1 (Ribose-phosphate pyrophosphokinase 1, UniProt P60891)
10. LIPE (Hormone-sensitive lipase, UniProt Q05469)
11. KLF5 (Krueppel-like factor 5, UniProt Q13887)
12. PRPSAP1 (Phosphoribosyl pyrophosphate synthase-associated protein 1, UniProt Q14558)
13. ELF2 (ETS-related transcription factor Elf-2, UniProt Q15723)
14. SRGAP1 (SLIT-ROBO Rho GTPase-activating protein 1, UniProt Q7Z6B7)
15. ACSS2 (Acetyl-coenzyme A synthetase, cytoplasmic, UniProt Q9NR19)
16. GMIP (GEM-interacting protein, UniProt Q9P107)
17. IVNS1ABP (Influenza virus NS1A-binding protein, UniProt Q9Y6Y0)

hu.MAP: huMAP3_13128.1
Evidence: machine learning method evidence used in automatic assertion (ECO:0008004)

Complex: Predicted complex ACSS2-ELF2-GMIP-IRF6 and others
Complex Portal accession: CPX-18396